Organism: Stieleria neptunia. Proteins placed by automatic annotation (unreviewed entries).

Sub-pathway: 2-hydroxy-3-oxobutyl phosphate from D-ribulose 5-phosphate
Step 1 of 1: 3,4-dihydroxy-2-butanone-4-phosphate synthase (EC 4.1.99.12); GTP cyclohydrolase II (EC 3.5.4.25). Genes: ribBA (Enr13x_78840, A0A518I4E3)
  D-ribulose 5-phosphate = (2S)-2-hydroxy-3-oxobutyl phosphate + formate + H(+) [RHEA:18457]
  GTP + 4 H2O = 2,5-diamino-6-hydroxy-4-(5-phosphoribosylamino)-pyrimidine + formate + 2 phosphate + 3 H(+) [RHEA:23704]

Sub-pathway: 5-amino-6-(D-ribitylamino)uracil from GTP
Step 2 of 4: diaminohydroxyphosphoribosylaminopyrimidine deaminase (EC 3.5.4.26); 5-amino-6-(5-phosphoribosylamino)uracil reductase (EC 1.1.1.193). Genes: ribD (Enr13x_13760, A0A518HL20)
  2,5-diamino-6-hydroxy-4-(5-phosphoribosylamino)-pyrimidine + H2O + H(+) = 5-amino-6-(5-phospho-D-ribosylamino)uracil + NH4(+) [RHEA:21868]
  5-amino-6-(5-phospho-D-ribitylamino)uracil + NADP(+) = 5-amino-6-(5-phospho-D-ribosylamino)uracil + NADPH + H(+) [RHEA:17845]

Sub-pathway: riboflavin from 2-hydroxy-3-oxobutyl phosphate and 5-amino-6-(D-ribitylamino)uracil
Step 1 of 2: 6,7-dimethyl-8-ribityllumazine synthase (EC 2.5.1.78). Genes: ribH (Enr13x_33560, A0A518HRL8)
  (2S)-2-hydroxy-3-oxobutyl phosphate + 5-amino-6-(D-ribitylamino)uracil = 6,7-dimethyl-8-(1-D-ribityl)lumazine + phosphate + 2 H2O + H(+) [RHEA:26152]

Pathway: riboflavin biosynthesis (cofactor biosynthesis) in Stieleria neptunia.
